KBase model GCF_000222305.1: Propanoate metabolism
Organism: Borreliella bissettiae DN127
6 reactions and 3 genes.
The model file names no subsystems; reactions are grouped by the subsystem or pathway that their identifiers have in BiGG, VMH, KEGG or MetaCyc, so a group may be only a fragment of its pathway.

1. glycerone-phosphate phosphate-lyase (methylglyoxal-forming), EC 4.2.3.3
   Glycerone-phosphate => Phosphate + 2-Oxopropanal  (cytosol)
   Genes: BBIDN127_RS01770

2. propanoyl-CoA:phosphate propanoyltransferase, EC 2.3.1.-, 2.3.1.222, 2.3.1.8
   Phosphate + Propionyl-CoA <=> CoA + Propionyl phosphate  (cytosol)
   Genes: BBIDN127_RS02915

3. ATP:propanoate phosphotransferase, EC 2.7.2.1, 2.7.2.15
   ATP + Propionate <=> ADP + Propionyl phosphate  (cytosol)
   Genes: BBIDN127_RS03100

4. Propane-1,2-diol:NAD+ oxidoreductase, EC 1.1.1.77
   NADH + H+ + L-Lactaldehyde => NAD + 1,2-Propanediol  (cytosol)

5. Propane-1,2-diol hydro-lyase, EC 4.2.1.28
   1,2-Propanediol => H2O + Propanal  (cytosol)

6. Acetoacetyl-CoA:acetate CoA-transferase, EC 2.8.3.-, 2.8.3.8
   Acetate + Acetoacetyl-CoA => Acetyl-CoA + Acetoacetate  (cytosol)

Genes: BBIDN127_RS01770, BBIDN127_RS02915, BBIDN127_RS03100